# Prg4
Organism: Mus musculus (translated from human by orthology)
Evidence: text mining, prediction, high-throughput screens or automatic expansion of pathway diagrams; not curated as such by hand
Identifier: E0CZ58

Text-mined or predicted regulation:
1. Csnk1a1 acts on Prg4 [NetworKIN; PMID 17570479]
2. Dmrt1 (Doublesex- and mab-3-related transcription factor 1) induces transcription of Prg4 [ExTRI; PMID 18852456]
3. Dnmt1 (DNA (cytosine-5)-methyltransferase 1) induces transcription of Prg4 [ExTRI; PMID 18852456]
4. Foxo1 (Forkhead box protein O1) represses transcription of Prg4 [TFactS, DoRothEA confidence D; PMID 18301748]
5. Transcription factors without a cited paper, each regulates transcription of Prg4: Ctcf, Foxa1, Stat1 [PAZAR, DoRothEA confidence D]; Ep300, Fos, Jun [ENCODE-distal]; Hes1, Prdm1 [ReMap, DoRothEA confidence D]